Molybdopterin biosynthesis in Candidatus Nitrotoga arctica 6680

Genome GCF_918378365.1 (Betaproteobacteria); 12 of 12 orthologous groups present.

- ModA, ABC-type molybdate transport system, periplasmic component (COG0725): MKZ32_RS01580 (WP_239795665.1, 68 aa), MKZ32_RS10265 (WP_239797172.1, 277 aa), MKZ32_RS11390 (WP_239797378.1, 254 aa)
- ModB, ABC-type molybdate transport system, permease component (COG4149): MKZ32_RS01585 (WP_239795666.1, 235 aa)
- ModC, ABC-type molybdate transport system, ATPase component (COG4148): MKZ32_RS01590 (WP_239795667.1, 356 aa)
- MoaA, GTP 3',8-cyclase MoaA (COG2896; EC 4.1.99.22): MKZ32_RS01605 (WP_320412254.1, 380 aa)
- MoaC, Molybdenum cofactor biosynthesis enzyme MoaC (COG0315; EC 4.6.1.17): MKZ32_RS10985 (WP_239797302.1, 159 aa)
- MoaE, Molybdopterin synthase catalytic subunit MoaE (COG0314; EC 2.8.1.12): MKZ32_RS10990 (WP_239797303.1, 157 aa)
- MoaD, Molybdopterin synthase sulfur carrier subunit MoaD (COG1977; EC 2.8.1.12): MKZ32_RS10995 (WP_239797304.1, 84 aa), MKZ32_RS11000 (WP_239797305.1, 107 aa)
- MobA, Molybdopterin-guanine dinucleotide biosynthesis protein A (COG0746; EC 2.7.7.77): MKZ32_RS08505 (WP_239796879.1, 225 aa)
- MobB, Molybdopterin-guanine dinucleotide biosynthesis adapter protein (COG1763): MKZ32_RS11005 (WP_239797306.1, 168 aa)
- ThiF, Molybdopterin biosynthesis adenylyltransferase (COG0476; EC 2.7.7.80): MKZ32_RS03470 (WP_239795988.1, 249 aa)
- MoeA, Molybdopterin Mo-transferase (COG0303; EC 2.10.1.1): MKZ32_RS01600 (WP_239795669.1, 418 aa)
- MoaB, Molybdopterin adenylyltransferase MoaB/MogA (COG0521; EC 2.7.7.75): MKZ32_RS10980 (WP_239797301.1, 182 aa)
